Organism: Ophiocordyceps unilateralis. Proteins placed by automatic annotation (unreviewed entries).

Other members. Genes: XA68_10839 (A0A2A9P269), XA68_10343 (A0A2A9PHF8)

Pathway: protein neddylation (protein modification) in Ophiocordyceps unilateralis.
